L-proline biosynthesis in Calonectris borealis

Class: Amino-acid biosynthesis. Proteins placed by automatic annotation (unreviewed entries).

Sub-pathway: L-glutamate 5-semialdehyde from L-glutamate
Step 2 of 2: glutamate-5-semialdehyde dehydrogenase (EC 1.2.1.41). Genes: Aldh18a1 (CALBOR_R07257, A0A7L3XBT7)
  L-glutamate 5-semialdehyde + phosphate + NADP(+) = L-glutamyl 5-phosphate + NADPH + H(+) [RHEA:19541]

Sub-pathway: L-glutamate 5-semialdehyde from L-ornithine
Step 1 of 1: ornithine aminotransferase (EC 2.6.1.13). Genes: Oat (CALBOR_R14053, A0A7L3YB68)
  a 2-oxocarboxylate + L-ornithine = L-glutamate 5-semialdehyde + an L-alpha-amino acid [RHEA:13877]
  L-ornithine + 2-oxoglutarate = L-glutamate 5-semialdehyde + L-glutamate [RHEA:25160]

Sub-pathway: L-proline from L-glutamate 5-semialdehyde
Step 1 of 1: pyrroline-5-carboxylate reductase (EC 1.5.1.2). Genes: Pycr3 (CALBOR_R02589, A0A7L3Y3E5), Pycr2 (CALBOR_R02059, A0A7L3YA08)
  L-proline + NAD(+) = (S)-1-pyrroline-5-carboxylate + NADH + 2 H(+) [RHEA:14105]
  L-proline + NADP(+) = (S)-1-pyrroline-5-carboxylate + NADPH + 2 H(+) [RHEA:14109]
